# Flagellar assembly - Marinobacterium aestuarii
KEGG pathway mars02040
Organism: Marinobacterium aestuarii (Prokaryotes > Bacteria > other Gammaproteobacteria > Marinobacterium)
Derived from the reference map by orthology, which does not show that the pathway is active here.
Class: Cellular Processes > Cell motility

## Genes
- A8C75_04150: flagellar hook-basal body complex protein FliE [K02408]
- A8C75_04155: flagellar M-ring protein FliF [K02409]
- A8C75_04160: flagellar motor switch protein FliG [K02410]
- A8C75_04165: hypothetical protein [K02411]
- A8C75_04170: flagellar protein export ATPase FliI [K02412; EC 7.4.2.8]
- A8C75_04175: flagellar export protein FliJ [K02413]
- A8C75_04180: hypothetical protein [K02414]
- A8C75_04185: flagellar protein [K02415]
- A8C75_21835: flagellar basal body-associated protein FliL [K02415]
- A8C75_04190: flagellar motor switch protein FliM [K02416]
- A8C75_04195: flagellar motor switch protein FliN [K02417]
- A8C75_04200: flagellar biosynthetic protein FliO [K02418]
- A8C75_04205: flagellar biosynthetic protein FliP [K02419]
- A8C75_04210: flagellar export apparatus protein FliQ [K02420]
- A8C75_04215: flagellar biosynthetic protein FliR [K02421]
- A8C75_04225: flagellar biosynthesis protein FlhA [K02400]
- A8C75_04220: flagellar biosynthesis protein FlhB [K02401]
- A8C75_04010: flagella basal body P-ring formation protein FlgA [K02386]
- A8C75_04015: flagellar basal-body rod protein FlgB [K02387]
- A8C75_04020: flagellar basal body rod protein FlgC [K02388]
- A8C75_04025: flagellar biosynthesis protein FlgD [K02389]
- A8C75_04030: flagellar biosynthesis protein FlgE [K02390]
- flgF (A8C75_04035): flagellar biosynthesis protein FlgF [K02391]
- A8C75_04040: flagellar basal-body rod protein FlgG [K02392]
- A8C75_04045: flagellar basal body L-ring protein [K02393]
- A8C75_04050: flagellar biosynthesis protein FlgI [K02394]
- A8C75_04055: flagellar rod assembly protein/muramidase FlgJ [K02395]
- A8C75_04060: flagellar hook-associated protein FlgK [K02396]
- A8C75_04065: flagellar hook-associated protein 3 [K02397]
- A8C75_02870: hypothetical protein [K09860]
- A8C75_06145: flagellar protein MotY [K21218]
- A8C75_04095: flagellin [K02406]
- A8C75_04085: hypothetical protein [K02407]
- A8C75_04080: flagellar export chaperone FliS [K02422]
- A8C75_02135: flagellar motor protein PomA [K02556]
- motC (A8C75_04245): flagellar motor protein [K02556]
- A8C75_02140: flagellar motor protein MotB [K02557]
- A8C75_04250: chemotaxis protein MotB [K02557]
- A8C75_04005: flagellar biosynthesis anti-sigma factor FlgM [K02398]
- A8C75_04000: hypothetical protein [K02399]
- A8C75_04450: RNA polymerase sigma factor RpoD [K03086]
- A8C75_04100: sigma-54-dependent Fis family transcriptional regulator [K10941]
- A8C75_05785: RNA polymerase factor sigma-54 [K03092]
- A8C75_04110: sigma-54-dependent Fis family transcriptional regulator [K10943]
- A8C75_04240: RNA polymerase sigma factor FliA [K02405]
